Pathway: Ubiquinone and other terpenoid-quinone biosynthesis - Parvularcula bermudensis
KEGG pathway pbr00130
Organism: Parvularcula bermudensis (Prokaryotes > Bacteria > Alphaproteobacteria > Parvularcula)
Projected from a reference pathway through KEGG orthologs, so not all of it need apply to this organism.
Only part of this genome's gene assignments is listed here.
Class: Metabolism > Metabolism of cofactors and vitamins

## Ubiquinone biosynthesis, prokaryotes, chorismate (+ polyprenyl-PP) => ubiquinol (module M00117, partly present)
(1) Chorismate <=> 4-Hydroxybenzoate. Reaction R01302.
(2) 4-Hydroxybenzoate + all-trans-Polyprenyl diphosphate => 4-Hydroxy-3-polyprenylbenzoate. all-trans-Polyprenyl diphosphate + 4-Hydroxybenzoate <=> 4-Hydroxy-3-polyprenylbenzoate + Diphosphate (R05000, EC 2.5.1.39). Catalysed by 4-hydroxybenzoate polyprenyltransferase: PB2503_01907.
(3) 4-Hydroxy-3-polyprenylbenzoate => 2-Polyprenylphenol. 2-Polyprenylphenol + CO2 <=> 4-Hydroxy-3-polyprenylbenzoate (R04985, EC 4.1.1.98). Catalysed by 4-hydroxy-3-polyprenylbenzoate decarboxylase: PB2503_02177; flavin prenyltransferase: PB2503_11759.
(4) 2-Polyprenylphenol => 2-Polyprenyl-6-hydroxyphenol. Reaction R08768.
(5) 2-Polyprenyl-6-hydroxyphenol => 2-Polyprenyl-6-methoxyphenol. 2-Polyprenyl-6-hydroxyphenol + S-Adenosyl-L-methionine <=> 2-Polyprenyl-6-methoxyphenol + S-Adenosyl-L-homocysteine (R08769, EC 2.1.1.222). Catalysed by 2-polyprenyl-6-hydroxyphenyl methylase / 3-demethylubiquinone-9 3-methyltransferase: PB2503_12769.
(6) 2-Polyprenyl-6-methoxyphenol => 2-Methoxy-6-all-trans-polyprenyl-1,4-benzoquinol. 2-Polyprenyl-6-methoxyphenol + Oxygen <=> 2-Methoxy-6-all-trans-polyprenyl-1,4-benzoquinol + H2O (R12658, EC 1.14.13.-). Catalysed by 2-octaprenyl-6-methoxyphenol hydroxylase: PB2503_04142.
(7) 2-Methoxy-6-all-trans-polyprenyl-1,4-benzoquinol => 5-Methoxy-2-methyl-3-(all-trans-polyprenyl)benzene-1,4-diol. S-Adenosyl-L-methionine + 2-Methoxy-6-all-trans-polyprenyl-1,4-benzoquinol <=> S-Adenosyl-L-homocysteine + 5-Methoxy-2-methyl-3-(all-trans-polyprenyl)benzene-1,4-diol (R09737, EC 2.1.1.201). Catalysed by demethylmenaquinone methyltransferase / 2-methoxy-6-polyprenyl-1,4-benzoquinol methylase: PB2503_04617.
(8) 5-Methoxy-2-methyl-3-(all-trans-polyprenyl)benzene-1,4-diol => 3-Demethylubiquinol. 5-Methoxy-2-methyl-3-(all-trans-polyprenyl)benzene-1,4-diol + Reduced acceptor + Oxygen <=> 3-Demethylubiquinol + Acceptor + H2O (R12067, EC 1.14.99.60). Catalysed by 3-demethoxyubiquinol 3-hydroxylase: PB2503_09314.
(9) 3-Demethylubiquinol => Ubiquinol. S-Adenosyl-L-methionine + 3-Demethylubiquinol <=> S-Adenosyl-L-homocysteine + Ubiquinol (R12657, EC 2.1.1.64). Catalysed by 2-polyprenyl-6-hydroxyphenyl methylase / 3-demethylubiquinone-9 3-methyltransferase: PB2503_12769.

## Further reactions
- Demethylmenaquinol => Menaquinol. Demethylmenaquinol + S-Adenosyl-L-methionine <=> Menaquinol + S-Adenosyl-L-homocysteine (R09736, EC 2.1.1.163). Catalysed by demethylmenaquinone methyltransferase / 2-methoxy-6-polyprenyl-1,4-benzoquinol methylase: PB2503_04617.
- Phylloquinone => Phylloquinol. Phylloquinone + NADH + H+ <=> Phylloquinol + NAD+ (R03816, EC 1.6.5.2). Catalysed by NAD(P)H dehydrogenase (quinone): PB2503_09084.
- Links 2-Polyprenyl-3-methyl-6-methoxy-1,4-benzoquinone and 2-Polyprenyl-3-methyl-5-hydroxy-6-methoxy-1,4-benzoquinone. 2-Polyprenyl-3-methyl-6-methoxy-1,4-benzoquinone + Reduced acceptor + Oxygen <=> 2-Polyprenyl-3-methyl-5-hydroxy-6-methoxy-1,4-benzoquinone + Acceptor + H2O (R08775, EC 1.14.13.-). Catalysed by 3-demethoxyubiquinol 3-hydroxylase: PB2503_09314.
- Menaquinone => Menaquinol. Menaquinone + H+ + NADH <=> Menaquinol + NAD+ (R02964, EC 1.6.5.2). Catalysed by NAD(P)H dehydrogenase (quinone): PB2503_09084.
- 2-Polyprenyl-6-methoxyphenol + Oxygen <=> 2-Polyprenyl-6-methoxy-1,4-benzoquinone + H2O (R08773, EC 1.14.13.-). Catalysed by 2-octaprenyl-6-methoxyphenol hydroxylase: PB2503_04142.
- 2-Polyprenyl-6-methoxy-1,4-benzoquinone + S-Adenosyl-L-methionine <=> 2-Polyprenyl-3-methyl-6-methoxy-1,4-benzoquinone + S-Adenosyl-L-homocysteine (R08774). Catalysed by demethylmenaquinone methyltransferase / 2-methoxy-6-polyprenyl-1,4-benzoquinol methylase: PB2503_04617.
